Tetrahydrofolylpolyglutamate biosynthesis in Neurospora crassa OR74A

Class: Cofactor biosynthesis. Proteins placed by automatic annotation (unreviewed entries).

Member: tetrahydrofolate synthase (EC 6.3.2.17). Genes: NCU00893 (Q7SFD9)
  (6S)-5,6,7,8-tetrahydrofolyl-(gamma-L-Glu)(n) + L-glutamate + ATP = (6S)-5,6,7,8-tetrahydrofolyl-(gamma-L-Glu)(n+1) + ADP + phosphate + H(+) [RHEA:10580]
Member: dihydrofolate synthase (EC 6.3.2.12). Genes: NCU01337 (Q1K7T9)
  7,8-dihydropteroate + L-glutamate + ATP = 7,8-dihydrofolate + ADP + phosphate + H(+) [RHEA:23584]
